Carbohydrate metabolism > starch metabolism > degradation > hydrolysis and phosphorolysis > amylase activities
Beta vulgaris, MapMan bin assignment (PLAZA 5.0)

Identifier: 3.2.3.3.1
Parent bin: Carbohydrate metabolism > starch metabolism > degradation > hydrolysis and phosphorolysis
Child terms with annotated genes: Carbohydrate metabolism > starch metabolism > degradation > hydrolysis and phosphorolysis > amylase activities > alpha amylase (9); Carbohydrate metabolism > starch metabolism > degradation > hydrolysis and phosphorolysis > amylase activities > beta amylase (7)

Carbohydrate metabolism > starch metabolism > degradation > hydrolysis and phosphorolysis > amylase activities > alpha amylase (9):
EL10Ac9g21322, EL10Ac1g02044, EL10Ac9g21311, EL10Ac3g06432, EL10Ac9g21309, EL10Ac9g22489, EL10Ac9g21310, EL10Ac9g21313, EL10Ac6g13156

Carbohydrate metabolism > starch metabolism > degradation > hydrolysis and phosphorolysis > amylase activities > beta amylase (7):
EL10Ac3g06727 EL10Ac5g12219 EL10Ac4g07571 EL10Ac5g11269 EL10Ac1g00422 EL10Ac3g06555 EL10Ac9g22676
